Gut microbiome atlas model msp_0836: Purine metabolism
Organism: unclassified Muribaculaceae (metagenomic species pangenome msp_0836)
59 reactions.
The model file names no subsystems; reactions are grouped by the subsystem or pathway that their identifiers have in BiGG, VMH, KEGG or MetaCyc, so a group may be only a fragment of its pathway.

- ATP => PPi + cAMP in the cytosol. ATP pyrophosphate-lyase (cyclizing) (EC 4.6.1.1), no gene assigned.
- H2O + cAMP => AMP in the cytosol. Adenosine 3',5'-phosphate 5'-nucleotidohydrolase (EC 3.1.4.17), no gene assigned.
- H2O + AMP <=> ribose-5-phosphate + Adenine in the cytosol. AMP phosphoribohydrolase (EC 3.2.2.4), no gene assigned.
- PRPP + Adenine => PPi + AMP in the cytosol. AMP:pyrophosphate phosphoribosyltransferase (EC 2.4.2.7, 2.4.2.8), no gene assigned.
- Phosphate + H+ + Adenosine <=> Adenine + Ribose 1-phosphate in the cytosol. Adenosine:orthophosphate ribosyltransferase (EC 2.4.2.1), no gene assigned.
- Phosphate + H+ + Deoxyadenosine <=> Adenine + deoxyribose-1-phosphate in the cytosol. Deoxyadenosine:orthophosphate ribosyltransferase (EC 2.4.2.1, 2.4.2.4), no gene assigned.
- Phosphate + H+ + Deoxyguanosine <=> Guanine + deoxyribose-1-phosphate in the cytosol. Deoxyguanosine:orthophosphate ribosyltransferase (EC 2.4.2.1, 2.4.2.4), no gene assigned.
- PRPP + Guanine => PPi + GMP in the cytosol. GMP:pyrophosphate phosphoribosyltransferase (EC 2.4.2.7, 2.4.2.8, 2.4.2.22), no gene assigned.
- ATP + GMP <=> ADP + GDP in the cytosol. ATP:(d)GMP phosphotransferase (EC 2.7.4.8), no gene assigned.
- H2O + GMP => Phosphate + H+ + Guanosine in the cytosol. Guanosine 5'-monophosphate phosphohydrolase (EC 3.1.3.5, 3.1.3.5), no gene assigned.
- Phosphate + H+ + Guanosine <=> Guanine + Ribose 1-phosphate in the cytosol. guanosine:orthophosphate ribosyltransferase (EC 2.4.2.1, 2.4.2.15), no gene assigned.
- Phosphate + H+ + Inosine <=> HYXN + Ribose 1-phosphate in the cytosol. inosine:orthophosphate ribosyltransferase (EC 2.4.2.1, 2.4.2.15), no gene assigned.
- PRPP + HYXN => PPi + IMP in the cytosol. IMP:pyrophosphate phosphoribosyltransferase (EC 2.4.2.8), no gene assigned.
- H2O + IMP => Phosphate + H+ + Inosine in the cytosol. Inosine 5'-monophosphate phosphohydrolase (EC 3.1.3.5, 3.1.3.5), no gene assigned.
- H2O + IMP <=> FAICAR in the cytosol. IMP 1,2-hydrolase (decyclizing) (EC 3.5.4.10), no gene assigned.
- H2O + NAD + IMP <=> NADH + H+ + XMP in the cytosol. IMP:NAD+ oxidoreductase (EC 1.1.1.205), no gene assigned.
- ATP + NH3 + XMP <=> PPi + AMP + H+ + GMP in the cytosol. Xanthosine-5'-phosphate:ammonia ligase (AMP-forming) (EC 6.3.4.1, 6.3.5.2), no gene assigned.
- H2O + ATP + L-Glutamine + XMP => PPi + AMP + L-Glutamate + H+ + GMP in the cytosol. Xanthosine-5'-phosphate:L-glutamine amido-ligase (AMP-forming) (EC 6.3.5.2), no gene assigned.
- H2O + XMP => Phosphate + H+ + Xanthosine in the cytosol. Xanthosine 5'-phosphate phosphohydrolase (EC 3.1.3.5, 3.1.3.5), no gene assigned.
- Phosphate + H+ + Xanthosine <=> XAN + Ribose 1-phosphate in the cytosol. Xanthosine:orthophosphate ribosyltransferase (EC 2.4.2.1), no gene assigned.
- PRPP + XAN => PPi + XMP in the cytosol. XMP:pyrophosphate phosphoribosyltransferase (EC 2.4.2.22, 2.4.2.8), no gene assigned.
- GTP + L-Aspartate + IMP <=> Phosphate + GDP + 2 H+ + Adenylosuccinate in the cytosol. IMP:L-aspartate ligase (GDP-forming) (EC 6.3.4.4), no gene assigned.
- Adenylosuccinate <=> AMP + Fumarate in the cytosol. N6-(1,2-Dicarboxyethyl)AMP AMP-lyase (EC 4.3.2.2), no gene assigned.
- SAICAR <=> Fumarate + AICAR in the cytosol. 1-(5'-Phosphoribosyl)-5-amino-4-(N-succinocarboxamide)-imidazole (EC 4.3.2.2), no gene assigned.
- 10-Formyltetrahydrofolate + AICAR => Tetrahydrofolate + FAICAR in the cytosol. 10-Formyltetrahydrofolate:5'-phosphoribosyl-5-amino-4- (EC 2.1.2.3), no gene assigned.
- Phosphate + H+ + Deoxyinosine <=> HYXN + deoxyribose-1-phosphate in the cytosol. Deoxyinosine:orthophosphate ribosyltransferase (EC 2.4.2.1, 2.4.2.4), no gene assigned.
- H2O + AMP => Phosphate + H+ + Adenosine in the cytosol. Adenosine 5'-monophosphate phosphohydrolase (EC 3.1.3.5, 3.1.3.5), no gene assigned.
- ATP + GDP <=> ADP + GTP in the cytosol. ATP:nucleoside-diphosphate phosphatransferase (EC 2.7.4.6), no gene assigned.
- ATP + NDP <=> ADP + NTP in the cytosol. ATP:nucleoside-diphosphate phosphatransferase (EC 2.7.4.6), no gene assigned.
- H2O + GTP => PPi + GMP in the cytosol. Guanosine 5'-triphosphate pyrophosphohydrolase (EC 3.6.1.8, 3.6.1.19), no gene assigned.
- ATP + GTP => AMP + Guanosine 5'-triphosphate,3'-diphosphate in the cytosol. ATP:GTP 3'-pyrophosphotransferase (EC 2.7.6.5), no gene assigned.
- GTP => PPi + cGMP in the cytosol. GTP pyrophosphate-lyase (cyclizing) (EC 4.6.1.1, 4.6.1.2), no gene assigned.
- ATP + IDP <=> ADP + ITP in the cytosol. ATP:nucleoside-diphosphate phosphatransferase (EC 2.7.4.6), no gene assigned.
- H2O + ITP => PPi + IMP in the cytosol. Inosine 5'-triphosphate pyrophosphohydrolase (EC 3.6.1.8, 3.6.1.19), no gene assigned.
- H2O + ADPribose => AMP + ribose-5-phosphate in the cytosol. ADPribose ribophosphohydrolase (EC 3.6.1.13), no gene assigned.
- H2O + L-Glutamine + PRPP => PPi + L-Glutamate + 5-Phosphoribosylamine in the cytosol. 5-Phosphoribosylamine:pyrophosphate phosphoribosyltransferase (EC 2.4.2.14), no gene assigned.
- ATP + Glycine + 5-Phosphoribosylamine => ADP + Phosphate + H+ + GAR in the cytosol. 5-Phospho-D-ribosylamine:glycine ligase (ADP-forming) (EC 6.3.4.13), no gene assigned.
- 10-Formyltetrahydrofolate + GAR => H+ + Tetrahydrofolate + N-Formyl-GAR in the cytosol. 10-Formyltetrahydrofolate:5'-phosphoribosylglycinamide (EC 2.1.2.2), no gene assigned.
- H2O + ATP + L-Glutamine + N-Formyl-GAR => ADP + Phosphate + L-Glutamate + H+ + 5'-Phosphoribosylformylglycinamidine in the cytosol. 5'-Phosphoribosylformylglycinamide:L-glutamine amido-ligase (EC 6.3.5.3), no gene assigned.
- ATP + 5'-Phosphoribosylformylglycinamidine <=> ADP + Phosphate + H+ + AIR in the cytosol. 2-(Formamido)-N1-(5-phosphoribosyl)acetamidine cyclo-ligase (EC 6.3.3.1), no gene assigned.
- ATP + APS => Sulfate + H+ + AppppA in the cytosol. APS:ATP adenylyltransferase (EC 2.7.7.53), no gene assigned.
- Phosphate + H+ + AppppA => ATP + ADP in the cytosol. ADP:ATP adenylyltransferase (EC 2.7.7.53), no gene assigned.
- H2O + XTP => PPi + XMP in the cytosol. XTP pyrophosphohydrolase (EC 3.6.1.19), no gene assigned.
- ATP + dIDP <=> ADP + dITP in the cytosol. ATP:nucleoside-diphosphate phosphatransferase (EC 2.7.4.6), no gene assigned.
- H2O + dITP => PPi + dIMP in the cytosol. 2'-Deoxyinosine-5'-triphosphate pyrophosphohydrolase (EC 3.6.1.19), no gene assigned.
- H2O + 2',3'-Cyclic AMP => 3'-AMP in the cytosol. 2',3'-Cyclic AMP 3'-nucleotidohydrolase (EC 3.1.4.16), no gene assigned.
- H2O + 3'-AMP => Phosphate + H+ + Adenosine in the cytosol. 3'-Adenosine monophosphate phosphohydrolase (EC 3.1.3.6), no gene assigned.
- PRPP + 5-Amino-4-imidazolecarboxyamide => PPi + AICAR in the cytosol. 1-(5'-Phosphoribosyl)-5-amino-4-imidazolecarboxamide:pyrophosphate (EC 2.4.2.7), no gene assigned.
- ATP + L-Aspartate + 5'-Phosphoribosyl-4-carboxy-5-aminoimidazole => ADP + Phosphate + 2 H+ + SAICAR in the cytosol. 1-(5-Phosphoribosyl)-5-amino-4-carboxyimidazole:L-aspartate ligase (EC 6.3.2.6), no gene assigned.
- H2O + 2',3'-Cyclic GMP => Gp in the cytosol. 2',3'-Cyclic GMP 3'-nucleotidohydrolase (EC 3.1.4.16), no gene assigned.
- H2O + Gp => Phosphate + H+ + Guanosine in the cytosol. Guanosine 3'-phosphate phosphohydrolase (EC 3.1.3.6), no gene assigned.
- 5'-Phosphoribosyl-4-carboxy-5-aminoimidazole => H+ + 5-phosphoribosyl-5-carboxyaminoimidazole in the cytosol. 5-carboxyamino-1-(5-phospho-D-ribosyl)imidazole carboxymutase (EC 5.4.99.18), no gene assigned.
- GDP + trdrd => H2O + dGDP + trdox in the cytosol. Ribonucleotide reductase: GDP (EC 1.17.4.1), no gene assigned.
- ATP + dGDP <=> ADP + dGTP in the cytosol. ATP:nucleoside-diphosphate phosphatransferase (EC 2.7.4.6), no gene assigned.
- H2O + dGTP => PPi + dGMP in the cytosol. 2'-Deoxyguanosine 5'-triphosphate pyrophosphohydrolase (EC 3.6.1.19), no gene assigned.
- H2O + dGMP => Phosphate + H+ + Deoxyguanosine in the cytosol. 2'-Deoxyguanosine 5'-monophosphate phosphohydrolase (EC 3.1.3.5, 3.1.3.5), no gene assigned.
- H+ + Deoxyguanosine + Triphosphate => H2O + dGTP in the cytosol. dGTP triphosphohydrolase (EC 3.1.5.1), no gene assigned.
- ATP + dGMP <=> ADP + dGDP in the cytosol. ATP:(d)GMP phosphotransferase (EC 2.7.4.12, 2.7.4.8), no gene assigned.
- GTP + trdrd => H2O + dGTP + trdox in the cytosol. Ribonucleotide reductase: GTP (EC 1.17.4.2), no gene assigned.